One subsystem of Tepidimonas_charontis (FreilichLab/Supplementary_methanogenesis), a genome-scale metabolic model of Tepidimonas charontis: 10 reactions and 7 genes.
The model file names no subsystems; reactions are grouped by the subsystem or pathway that their identifiers have in BiGG, VMH, KEGG or MetaCyc, so a group may be only a fragment of its pathway.

reaction | equation | compartment | EC | gene rule | PMID
5-methyltetrahydrofolate:NADP+ oxidoreductase | NADP + 5-Methyltetrahydrofolate <-> H+ + NADPH + 5-10-Methylenetetrahydrofolate | cytosol_0 | 1.5.1.20 | fig_6666666_941700_peg_1498 | -
5-methyltetrahydrofolate:NAD+ oxidoreductase | 5-Methyltetrahydrofolate + NAD <-> H+ + 5-10-Methylenetetrahydrofolate + NADH | cytosol_0 | 1.5.1.20 | fig_6666666_941700_peg_1498 | -
5,10-methylenetetrahydrofolate:NADP+ oxidoreductase | 5-10-Methylenetetrahydrofolate + NADP <-> NADPH + 5-10-Methenyltetrahydrofolate | cytosol_0 | 1.5.1.5 | fig_6666666_941700_peg_495 | -
S Aminomethyldihydrolipoylprotein 6S tetrahydrofolate aminomethyltransferase ammonia forming | H2O + 5-10-Methenyltetrahydrofolate <-> H+ + 5-Formyltetrahydrofolate | cytosol_0 | 2.1.2.10 | fig_6666666_941700_peg_1853 | -
5-Formyltetrahydrofolate cyclo-ligase (ADP-forming) | ATP + 5-Formyltetrahydrofolate -> Phosphate + 5-10-Methenyltetrahydrofolate + ADP | cytosol_0 | 6.3.3.2 | fig_6666666_941700_peg_1467 | -
5,10-Methenyltetrahydrofolate 5-hydrolase(decyclizing) | H2O + 5-10-Methenyltetrahydrofolate <-> H+ + 10-Formyltetrahydrofolate | cytosol_0 | 3.5.4.9 | fig_6666666_941700_peg_495 | -
rxn03005 | 2 H+ + N-Formyl-GAR + Tetrahydrofolate <-> H2O + GAR + 5-10-Methenyltetrahydrofolate | cytosol_0 | 2.1.2.2 | fig_6666666_941700_peg_1853 | -
5-Formyltetrahydrofolate:L-glutamate N-formiminotransferase | 5-Formyltetrahydrofolate + L-Glutamate <-> H+ + N-Formyl-L-glutamate + Tetrahydrofolate | cytosol_0 | 2.1.2.5 | fig_6666666_941700_peg_1993 | -
5,6,7,8-Tetrahydrofolate:NADP+ oxidoreductase | NADP + Tetrahydrofolate <-> H+ + NADPH + Dihydrofolate | cytosol_0 | 1.5.1.3 | fig_6666666_941700_peg_1477 or fig_6666666_941700_peg_1667 | -
Dihydrofolate:NADP+ oxidoreductase | Dihydrofolate + NADP <-> H+ + NADPH + Folate | cytosol_0 | 1.5.1.3 | fig_6666666_941700_peg_1477 or fig_6666666_941700_peg_1667 | -

Subsystem: One carbon pool by folate